Lipoic acid metabolism - Saccharophagus degradans
KEGG pathway sde00785
Organism: Saccharophagus degradans (Prokaryotes > Bacteria > other Gammaproteobacteria > Saccharophagus)
Projected from a reference pathway through KEGG orthologs, so not all of it need apply to this organism.
Class: Metabolism > Metabolism of cofactors and vitamins

## Pyruvate oxidation, pyruvate => acetyl-CoA (module M00307, complete in this genome)
1) Pyruvate + Thiamin diphosphate => 2-(alpha-Hydroxyethyl)thiamine diphosphate. Pyruvate + Thiamin diphosphate <=> 2-(alpha-Hydroxyethyl)thiamine diphosphate + CO2 (R00014, EC 1.2.4.1). Catalysed by pyruvate dehydrogenase E1 component: Sde_2573.
2) 2-(alpha-Hydroxyethyl)thiamine diphosphate + Enzyme N6-(lipoyl)lysine <=> [Dihydrolipoyllysine-residue acetyltransferase] S-acetyldihydrolipoyllysine + Thiamin diphosphate (R03270, EC 1.2.4.1). Catalysed by pyruvate dehydrogenase E1 component: Sde_2573.
3) [Dihydrolipoyllysine-residue acetyltransferase] S-acetyldihydrolipoyllysine => Acetyl-CoA + Enzyme N6-(dihydrolipoyl)lysine. Acetyl-CoA + Enzyme N6-(dihydrolipoyl)lysine <=> CoA + [Dihydrolipoyllysine-residue acetyltransferase] S-acetyldihydrolipoyllysine (R02569, EC 2.3.1.12). Catalysed by pyruvate dehydrogenase E2 component (dihydrolipoyllysine-residue acetyltransferase): Sde_2572.
Alternative to steps 1-3: Pyruvate => Acetyl-CoA. Pyruvate + CoA + NAD+ <=> Acetyl-CoA + CO2 + NADH + H+ (R00209, EC 1.2.1.104). Catalysed by pyruvate dehydrogenase E1 component: Sde_2573; dihydrolipoyl dehydrogenase: Sde_2104; pyruvate dehydrogenase E2 component (dihydrolipoyllysine-residue acetyltransferase): Sde_2572.
4) Enzyme N6-(dihydrolipoyl)lysine <=> Enzyme N6-(lipoyl)lysine. Enzyme N6-(dihydrolipoyl)lysine + NAD+ <=> Enzyme N6-(lipoyl)lysine + NADH + H+ (R07618, EC 1.8.1.4). Catalysed by dihydrolipoyl dehydrogenase: Sde_2104.

## Lipoic acid biosynthesis, plants and bacteria, octanoyl-ACP => dihydrolipoyl-E2/H (module M00881, complete in this genome)
1) Octanoyl-[acp] => [Lipoyl-carrier protein E2]-N6-octanoyl-L-lysine. Octanoyl-[acp] + Lipoyl-carrier protein E2 <=> [Lipoyl-carrier protein E2]-N6-octanoyl-L-lysine + Acyl-carrier protein (R12427, EC 2.3.1.181). Catalysed by lipoyl(octanoyl) transferase: Sde_3335.
2) [Lipoyl-carrier protein E2]-N6-octanoyl-L-lysine => Enzyme N6-(dihydrolipoyl)lysine. [Lipoyl-carrier protein E2]-N6-octanoyl-L-lysine + [Fe-S] cluster scaffold protein carrying a [4Fe-4S]2+ cluster + 2 S-Adenosyl-L-methionine + 2 Reduced [2Fe-2S] ferredoxin + 8 H+ <=> Enzyme N6-(dihydrolipoyl)lysine + [Fe-S] cluster scaffold protein + 2 Hydrogen sulfide + 4 Fe2+ + 2 L-Methionine + 2 5'-Deoxyadenosine + 2 Oxidized [2Fe-2S] ferredoxin (R12423, EC 2.8.1.8). Catalysed by lipoyl synthase: Sde_3334.
3) From the substrate of step 1: Octanoyl-[acp] => [Glycine cleavage system H]-N6-octanoyl-L-lysine. Octanoyl-[acp] + Glycine cleavage system H <=> [Glycine cleavage system H]-N6-octanoyl-L-lysine + Acyl-carrier protein (R12428, EC 2.3.1.181). Catalysed by lipoyl(octanoyl) transferase: Sde_3335.
4) [Glycine cleavage system H]-N6-octanoyl-L-lysine => Dihydrolipoylprotein. [Glycine cleavage system H]-N6-octanoyl-L-lysine + [Fe-S] cluster scaffold protein carrying a [4Fe-4S]2+ cluster + 2 S-Adenosyl-L-methionine + 2 Reduced [2Fe-2S] ferredoxin + 8 H+ <=> Dihydrolipoylprotein + [Fe-S] cluster scaffold protein + 2 Hydrogen sulfide + 4 Fe2+ + 2 L-Methionine + 2 5'-Deoxyadenosine + 2 Oxidized [2Fe-2S] ferredoxin (R12424, EC 2.8.1.8). Catalysed by lipoyl synthase: Sde_3334.

## Glycine cleavage system (module M00621, complete in this genome)
1) Glycine + Lipoylprotein <=> [Protein]-S8-aminomethyldihydrolipoyllysine + CO2 (R03425, EC 1.4.4.2). Catalysed by glycine cleavage system P protein (glycine dehydrogenase): Sde_2476.
2) [Protein]-S8-aminomethyldihydrolipoyllysine + Tetrahydrofolate <=> Dihydrolipoylprotein + 5,10-Methylenetetrahydrofolate + Ammonia (R04125, EC 2.1.2.10). Catalysed by glycine cleavage system T protein (aminomethyltransferase): Sde_0338.
3) Dihydrolipoylprotein <=> Lipoylprotein. Dihydrolipoylprotein + NAD+ <=> Lipoylprotein + NADH + H+ (R03815, EC 1.8.1.4). Catalysed by dihydrolipoyl dehydrogenase: Sde_2104.
4) From the substrate of step 2: Glycine + Tetrahydrofolate => Ammonia + 5,10-Methylenetetrahydrofolate. Glycine + Tetrahydrofolate + NAD+ <=> 5,10-Methylenetetrahydrofolate + Ammonia + CO2 + NADH + H+ (R01221, EC 1.4.1.27). Catalysed by glycine cleavage system P protein (glycine dehydrogenase): Sde_2476; dihydrolipoyl dehydrogenase: Sde_2104; glycine cleavage system T protein (aminomethyltransferase): Sde_0338; glycine cleavage system H protein: Sde_0339.

## Further reactions
2-Oxoglutarate + Thiamin diphosphate => 3-Carboxy-1-hydroxypropyl-ThPP. 2-Oxoglutarate + Thiamin diphosphate <=> 3-Carboxy-1-hydroxypropyl-ThPP + CO2 (R00621, EC 1.2.4.2). Catalysed by 2-oxoglutarate dehydrogenase E1 component: Sde_2106.
3-Carboxy-1-hydroxypropyl-ThPP + Enzyme N6-(lipoyl)lysine <=> [Dihydrolipoyllysine-residue succinyltransferase] S-succinyldihydrolipoyllysine + Thiamin diphosphate (R03316, EC 1.2.4.2). Catalysed by 2-oxoglutarate dehydrogenase E1 component: Sde_2106.
[Dihydrolipoyllysine-residue succinyltransferase] S-glutaryldihydrolipoyllysine => Enzyme N6-(dihydrolipoyl)lysine + Glutaryl-CoA. Glutaryl-CoA + Enzyme N6-(dihydrolipoyl)lysine <=> CoA + [Dihydrolipoyllysine-residue succinyltransferase] S-glutaryldihydrolipoyllysine (R02571, EC 2.3.1.61). Catalysed by 2-oxoglutarate dehydrogenase E2 component (dihydrolipoamide succinyltransferase): Sde_2105.
[Dihydrolipoyllysine-residue succinyltransferase] S-succinyldihydrolipoyllysine => Succinyl-CoA + Enzyme N6-(dihydrolipoyl)lysine. Succinyl-CoA + Enzyme N6-(dihydrolipoyl)lysine <=> CoA + [Dihydrolipoyllysine-residue succinyltransferase] S-succinyldihydrolipoyllysine (R02570, EC 2.3.1.61). Catalysed by 2-oxoglutarate dehydrogenase E2 component (dihydrolipoamide succinyltransferase): Sde_2105.

## Modules complete in this genome
Glycine cleavage system (M00621)
Pyruvate oxidation, pyruvate => acetyl-CoA (M00307)
Lipoic acid biosynthesis, plants and bacteria, octanoyl-ACP => dihydrolipoyl-E2/H (M00881)
